EMBL GEMs Planococcus maritimus Y42: Transport, Outer Membrane
Organism: Planococcus maritimus Y42
16 reactions and 2 genes.
The model file names no subsystems; reactions are grouped by the subsystem or pathway that their identifiers have in BiGG, VMH, KEGG or MetaCyc, so a group may be only a fragment of its pathway.

reaction | equation | compartment | EC | gene rule | PMID
3MBtex: 3-methylbutanoic acid transport via diffusion (extracellular to periplasm) | 3-Methylbutanoic acid [extracellular space] ⇌ 3-Methylbutanoic acid [periplasm] | several | - | WP_077590038.1 | -
4HBALDtex: 4-hydroxybenzaldehyde transport via diffusion (extracellular to periplasm) | 4-Hydroxybenzaldehyde [extracellular space] ⇌ 4-Hydroxybenzaldehyde [periplasm] | several | - | WP_077590038.1 | -
4HBZtex: 4-Hydroxybenzoate transport (extracellular) | 4-Hydroxybenzoate [extracellular space] ⇌ 4-Hydroxybenzoate [periplasm] | several | - | WP_077590038.1 | -
ACNAMtex: N-acetylneuraminate transport via diffusion (extracellular to periplasm) | N-Acetylneuraminate [extracellular space] ⇌ N-Acetylneuraminate [periplasm] | several | - | - | -
ADNtex: Adenosine transport via diffusion (extracellular to periplasm) | Adenosine [extracellular space] ⇌ Adenosine [periplasm] | several | - | - | -
BZALCtex: Benzyl alcohol transport via diffusion (extraorganism to periplasm) | Benzyl alcohol [periplasm] ⇌ Benzyl alcohol [extracellular space] | several | - | WP_077590038.1 | -
BZtex: Benzoate transport via diffusion (extracellular to periplasm) | Benzoate [extracellular space] ⇌ Benzoate [periplasm] | several | - | WP_077590038.1 | -
CATECHOLtex: Catechol transport via diffusion  extracellular to periplasm | Catechol [extracellular space] ⇌ Catechol [periplasm] | several | - | - | -
FEENTERtonex: Fe-enterobactin transport via ton system (extracellular) | Fe-enterobactin [extracellular space] + H+ [periplasm] → H+ [cytosol] + Fe-enterobactin [periplasm] | several | - | - | -
GUAtex: Guanine transport via diffusion (extracellular to periplasm) | Guanine [extracellular space] ⇌ Guanine [periplasm] | several | - | WP_077590038.1 | -
HDCAtexi: Hexadecanoate transport via facilitated irreversible diffusion (extracellular to periplasm) | Hexadecanoate (n-C16:0) [extracellular space] → Hexadecanoate (n-C16:0) [periplasm] | several | - | - | -
HPAtex: 4-hydroxyphenylacetate transport via diffusion (extracellular to periplasm) | 4-Hydroxyphenylacetate [extracellular space] ⇌ 4-Hydroxyphenylacetate [periplasm] | several | - | WP_077589295.1 | -
LCYSTtex: L-cysteate transport via ABC system  (extracellular to periplasm) | L-Cysteate [extracellular space] ⇌ L-Cysteate [periplasm] | several | - | WP_077590038.1 | -
OXFOtex: Oxalate:Formate antiporter (extracellular to periplasm) | Oxalate [extracellular space] ⇌ Oxalate [periplasm] | several | - | WP_077590038.1 | -
PHEMEtiex: Protoheme transport irreversible out via diffusion (periplasm to extracellular) | Protoheme [periplasm] → Protoheme [extracellular space] | several | - | - | -
TOLtex: Toluene  outer membrane porin transport | Toluene [extracellular space] ⇌ Toluene [periplasm] | several | - | WP_077590038.1 | -